MapMan bin: Nucleotide metabolism > purines > salvage pathway > adenine phosphoribosyltransferase
Species: Marchantia polymorpha
Database: MapMan bin assignment (PLAZA 5.0)
Identifier: 6.1.3.1
Parent bin: Nucleotide metabolism > purines > salvage pathway

Genes assigned to this bin (1):
- Mapoly0100s0027
